A KEGG organism pathway
Organism: Cercocebus atys (sooty mangabey) (Eukaryotes > Animals > Mammals > Primates)
The steps and any description are KEGG's general ones. This genome's genes are matched to them by orthology.

## Interactions and regulation (reference wiring, genes placed by orthology)
  Key: -> activation, -| inhibition, => induced expression, =| repressed expression, --- binding, -+- dissociation, ..> indirect effect, -/- lost interaction, ... state change.
  TLR9 -> MYD88
  TLR2/TLR4 -> MYD88
  HGF -> MET
  ITGAL/ITGB2 --- ICAM1
  CD40LG --- CD40

## Genes
  TNF (105573465): tumor necrosis factor [K03156]
  CD40 (105588507): tumor necrosis factor receptor superfamily member 5 isoform X1 [K03160]
  CD40LG (105592681): CD40 ligand [K03161]
  CR1 (105577086): complement component (3b/4b) receptor 1 [K04011]
  CR1L (105577089): complement component (3b/4b) receptor 1 [K04011]
  IL1B (105591123): interleukin-1 beta [K04519]
  LRP1 (105587268): low-density lipoprotein receptor-related protein 1 (alpha-2-macroglobulin receptor) [K04550]
  THBS3 (105593526): thrombospondin-3 isoform X1 [K04659]
  THBS2 (105597502): thrombospondin-2 isoform X1 [K04659]
  THBS4 (105599275): thrombospondin-4 [K04659]
  COMP (105601714): cartilage oligomeric matrix protein [K04659]
  IFNG (105600509): interferon gamma [K04687]
  MYD88 (105573904): myeloid differentiation primary response protein MyD88 isoform X1 [K04729]
  MET (105598476): hepatocyte growth factor receptor isoform X1 [K05099; EC 2.7.10.1]
  IL6 (105595383): interleukin-6 isoform X1 [K05405]
  IL12A (105598171): interleukin-12 subunit alpha [K05406]
  CSF3 (105579566): granulocyte colony-stimulating factor isoform X1 [K05423]
  IL10 (105576723): interleukin-10 [K05443]
  HGF (105583213): hepatocyte growth factor isoform X1 [K05460]
  IL18 (105588688): interleukin-18 isoform X1 [K05482]
  ITGAL (105599804): LOW QUALITY PROTEIN: integrin alpha-L [K05718]
  SDC1 (105578575): syndecan-1 [K06257]
  CD36 (105583209): platelet glycoprotein 4 [K06259]
  ITGB2 (105575545): integrin beta-2 isoform X1 [K06464]
  PECAM1 (105590754): platelet endothelial cell adhesion molecule isoform X1 [K06471]
  ICAM1 (105601438): intercellular adhesion molecule 1 [K06490]
  SELE (105600160): E-selectin [K06494]
  SELP (105600163): P-selectin isoform X1 [K06496]
  CD81 (105577270): CD81 antigen isoform X1 [K06508]
  VCAM1 (105590139): vascular cell adhesion protein 1 [K06527]
  KLRB1 (105587977): killer cell lectin-like receptor subfamily B [K06543]
  ACKR1 (105601251): atypical chemokine receptor 1 isoform X1 [K06574]
  GYPA (105580768): glycophorin A [K06575]
  GYPC (105592082): glycophorin C [K06576]
  105588001: killer cell lectin-like receptor subfamily K member 1 [K06728]
  CXCL8 (105596231): interleukin-8 [K10030]
  TLR2 (105580685): toll-like receptor 2 [K10159]
  TLR4 (105600415): toll-like receptor 4 isoform X1 [K10160]
  TLR9 (105585549): toll-like receptor 9 isoform X1 [K10161]
  105593887: T cell receptor alpha chain V region [K10784]
  105584618: T-cell receptor beta chain V region [K10785]
  105584628: T-cell receptor beta chain V region [K10785]
  105589715: T-cell receptor beta chain V region [K10785]
  TGFB1 (105598017): transforming growth factor beta-1 isoform X1 [K13375]
  TGFB2 (105577004): transforming growth factor beta-2 isoform X1 [K13376]
  TGFB3 (105590879): transforming growth factor beta-3 [K13377]
  105574652: hemoglobin subunit alpha [K13822]
  105578869: hemoglobin subunit beta [K13823]
  CCL2 (105589372): C-C motif chemokine 2 [K14624]
  SDC2 (105586506): syndecan-2 isoform X1 [K16336]
  THBS1 (105574152): thrombospondin-1 [K16857]
  105588006: killer cell lectin-like receptor subfamily A [K23459]

This pathway is Malaria - Cercocebus atys (sooty mangabey).
KEGG pathway caty05144
Class: Human Diseases > Infectious disease: parasitic
